Heme O biosynthesis in Pedobacter steynii

Class: Porphyrin-containing compound metabolism. Proteins placed by automatic annotation (unreviewed entries).

Sub-pathway: heme O from protoheme
Step 1 of 1: heme o synthase (EC 2.5.1.141). Genes: ctaB (BFS30_11485, A0A1D7QGG1), ctaB (SAMN05421820_110196, A0A1H0FIT6)
  heme b + (2E,6E)-farnesyl diphosphate + H2O = Fe(II)-heme o + diphosphate [RHEA:28070]
